Fluorobenzoate degradation in Herpetosiphon aurantiacus (strain ATCC 23779 / DSM 785)
Subsystem of Path2Models BMID000000140310, a genome-scale metabolic model of Herpetosiphon aurantiacus (strain ATCC 23779 / DSM 785). It holds 2 reactions and 1 gene.
The model assigns no subsystems; reactions are grouped by the KEGG pathway of their KEGG reaction, so a group may be only a fragment of its pathway. Arrows are two-way because the pipeline did not curate directions.

1. 4-fluoromuconolactone lactonohydrolase (MNXR60665_i), EC 3.1.1.45
   H2O + 4-Fluoromuconolactone <-> 2 H(+) + maleylacetate + fluoride  (intracellular)
   Genes: Haur_4136

2. 5-fluoromuconolactone lactonohydrolase (MNXR60664_i), EC 3.1.1.45
   H2O + 5-Fluoromuconolactone <-> 2 H(+) + maleylacetate + fluoride  (intracellular)
   Genes: Haur_4136